Organism: Rosa chinensis. Proteins placed by automatic annotation (unreviewed entries).

Member: 15-cis-phytoene desaturase (EC 1.3.5.5). Genes: RchiOBHm_Chr4g0411571 (A0A2P6QVM4)
  2 a plastoquinone + 15-cis-phytoene = 9,9',15-tri-cis-zeta-carotene + 2 a plastoquinol [RHEA:30287]
Member: 9,9'-di-cis-zeta-carotene desaturase (EC 1.3.5.6). Genes: RchiOBHm_Chr3g0451921 (A0A2P6R655)
  9,9'-di-cis-zeta-carotene + 2 a quinone = 7,7',9,9'-tetra-cis-lycopene + 2 a quinol [RHEA:30955]
Member: prolycopene isomerase (EC 5.2.1.13). Genes: RchiOBHm_Chr7g0212011 (A0A2P6PAM7), RchiOBHm_Chr3g0477381 (A0A2P6RCV8)
  7,7',9,9'-tetra-cis-lycopene = all-trans-lycopene [RHEA:30971]

Pathway: lycopene biosynthesis (carotenoid biosynthesis) in Rosa chinensis.
